Organism: Calamus simplicifolius
Source: MapMan bin assignment (PLAZA 5.0)

Genes assigned to this bin (1):
- CALSI_Maker00012246

MapMan bin: Cell cycle organisation > DNA replication > preinitiation > chromatin stabilizing factor (TSK)
Identifier: 13.2.1.7
Parent bin: Cell cycle organisation > DNA replication > preinitiation
